A KEGG organism pathway
Organism: Nitrincola iocasae (Prokaryotes > Bacteria > other Gammaproteobacteria > Nitrincola)
Projected from a reference pathway through KEGG orthologs, so not all of it need apply to this organism.

## Genes
* htpG (F5I99_06710): molecular chaperone HtpG [K04079]
* F5I99_02775: tRNA-Met [K14230]
* F5I99_04390: tRNA-Ile [K14230]
* F5I99_13940: tRNA-Met [K14230]
* F5I99_15550: tRNA-Met [K14230]
* F5I99_15560: tRNA-Met [K14230]
* F5I99_04955: Hsp70 family protein [K04043]
* dnaK (F5I99_16040): molecular chaperone DnaK [K04043]
* groL (F5I99_13645): chaperonin GroEL [K04077; EC 5.6.1.7]

The pathway described above: Integrated stress response (ISR) signaling pathway - Nitrincola iocasae
KEGG pathway nik04156
Class: Cellular Processes > Cell growth and death
